MapMan bin: Cell cycle organisation > cytokinesis > cell-plate formation > phragmoplastin-interacting factor (PHIP1)
Species: Lonicera japonica
Database: MapMan bin assignment (PLAZA 5.0)
Identifier: 13.4.2.7
Parent bin: Cell cycle organisation > cytokinesis > cell-plate formation

Genes assigned to this bin (1):
- Lj8C88T8
